Polypeptide chain elongation in Macrococcoides canis

Class: Protein biosynthesis. Proteins placed by automatic annotation (unreviewed entries).

Other members. Genes: efp (MCCS_13670, A0A1W7ABM9)
